Fructose and mannose metabolism in Drosophila yakuba
Subsystem of Path2Models BMID000000140701, a genome-scale metabolic model of Drosophila yakuba. It holds 19 reactions and 27 genes.
The model assigns no subsystems; reactions are grouped by the KEGG pathway of their KEGG reaction, so a group may be only a fragment of its pathway. Arrows are two-way because the pipeline did not curate directions.

1. D-fructose-1,6-bisphosphate D-glyceraldehyde-3-phosphate-lyase (glycerone-phosphate-forming), EC 4.1.2.13
   D-fructofuranose 1,6-bisphosphate(4-) ⇌ D-glyceraldehyde 3-phosphate + glycerone phosphate  (intracellular)
   Genes: Ald1 or LOC6538397
   KEGG R01068, R01070

2. D-glyceraldehyde-3-phosphate aldose-ketose-isomerase, EC 5.3.1.1
   glycerone phosphate ⇌ D-glyceraldehyde 3-phosphate  (intracellular)
   Genes: Tpi
   KEGG R01015

3. D-Fructose 1-phosphate D-glyceraldehyde-3-phosphate-lyase, EC 4.1.2.13
   D-glyceraldehyde + glycerone phosphate ⇌ D-fructofuranose 1-phosphate(2-)  (intracellular)
   Genes: Ald1 or LOC6538397
   KEGG R02568

4. ATP:D-fructose 1-phosphotransferase, EC 2.7.1.3
   H(+) + ADP + D-fructofuranose 1-phosphate(2-) ⇌ beta-D-fructofuranose + ATP  (intracellular)
   Genes: LOC6533706 or LOC6533707 or LOC6534842 or LOC6534844
   KEGG R00866

5. D-Glucitol:NAD+ 2-oxidoreductase, EC 1.1.1.12, 1.1.1.14, 1.1.1.15, 1.1.1.9
   H(+) + NADH(2-) + beta-D-fructofuranose ⇌ D-glucitol + NAD(+)  (intracellular)
   Genes: Sodh1 or Sodh2
   KEGG R00875

6. D-Glucitol:NADP+ 1-oxidoreductase, EC 1.1.1.21
   H(+) + NADPH + alpha-D-glucose ⇌ D-glucitol + NADP(+)  (intracellular)
   Genes: LOC6533747 or Akr1B or LOC6532871 or LOC6532870 or LOC6528321
   KEGG R01787

7. GDP-L-fucose:NADP+ 4-oxidoreductase (3,5-epimerizing), EC 1.1.1.271
   H(+) + GDP-4-dehydro-6-deoxy-alpha-D-mannose(2-) + NADPH ⇌ GDP-beta-L-fucose(2-) + NADP(+)  (intracellular)
   Genes: Gmer
   KEGG R05692

8. ATP:D-fructose 6-phosphotransferase, EC 2.7.1.1, 2.7.1.4
   H(+) + ADP + beta-D-fructofuranose 6-phosphate(2-) ⇌ beta-D-fructofuranose + ATP  (intracellular)
   Genes: LOC6530497 or Hex-A or Hex-t1 or Hex-t2
   KEGG R00760, R00867

9. Protein-N(pai)-phosphohistidine:sugar N(pai)-phosphotransferase, EC 2.7.1.69
   2 H(+) + Protein histidine + D-fructofuranose 1-phosphate(2-) ⇌ beta-D-fructofuranose + Protein N(pi)-phospho-L-histidine  (intracellular)
   Genes: LOC6533706 or LOC6533707 or LOC6534842 or LOC6534844
   KEGG R03232

10. Protein-N(pai)-phosphohistidine:sugar N(pai)-phosphotransferase, EC 2.7.1.69
   2 H(+) + D-mannopyranose 6-phosphate(2-) + Protein histidine ⇌ D-mannopyranose + Protein N(pi)-phospho-L-histidine  (intracellular)
   Genes: LOC6530497 or Hex-A or Hex-t1 or Hex-t2
   KEGG R02630

11. ATP:D-mannose 6-phosphotransferase, EC 2.7.1.1, 2.7.1.7
   H(+) + D-mannopyranose 6-phosphate(2-) + ADP ⇌ D-mannopyranose + ATP  (intracellular)
   Genes: LOC6530497 or Hex-A or Hex-t1 or Hex-t2
   KEGG R01326

12. ATP:D-fructose-6-phosphate 1-phosphotransferase, EC 2.7.1.11
   H(+) + D-fructofuranose 1,6-bisphosphate(4-) + ADP ⇌ ATP + beta-D-fructofuranose 6-phosphate(2-)  (intracellular)
   Genes: Pfk or fbp
   KEGG R00756, R04779

13. D-Fructose-1,6-bisphosphate 1-phosphohydrolase, EC 3.1.3.11
   H2O + D-fructofuranose 1,6-bisphosphate(4-) ⇌ beta-D-fructofuranose 6-phosphate(2-) + phosphate  (intracellular)
   Genes: fbp or Pfk
   KEGG R00762, R04780

14. beta-D-fructose-2,6-bisphosphate 2-phosphohydrolase, EC 3.1.3.25, 3.1.3.46
   H2O + beta-D-fructofuranose 2,6-bisphosphate(4-) ⇌ beta-D-fructofuranose 6-phosphate(2-) + phosphate  (intracellular)
   Genes: Pfrx
   KEGG R00763, R02731

15. D-mannose-6-phosphate aldose-ketose-isomerase, EC 5.3.1.8
   beta-D-fructofuranose 6-phosphate(2-) ⇌ D-mannopyranose 6-phosphate(2-)  (intracellular)
   Genes: Mpi
   KEGG R00772, R01819

16. D-mannose 6-phosphate 1,6-phosphomutase, EC 5.4.2.8
   alpha-D-mannose 1-phosphate(2-) ⇌ D-mannopyranose 6-phosphate(2-)  (intracellular)
   Genes: Pmm2
   KEGG R01818

17. GDP-mannose 4,6-hydro-lyase (GDP-4-dehydro-6-deoxy-D-mannose-forming), EC 4.2.1.47
   H2O + GDP-4-dehydro-6-deoxy-alpha-D-mannose(2-) ⇌ GDP-alpha-D-mannose  (intracellular)
   Genes: Gmd
   KEGG R00888

18. GTP:alpha-D-mannose-1-phosphate guanylyltransferase, EC 2.7.7.13
   H(+) + GTP + alpha-D-mannose 1-phosphate(2-) ⇌ diphosphate(3-) + GDP-alpha-D-mannose  (intracellular)
   Genes: Gmppa or Gmppb
   KEGG R00885

19. GDP:D-mannose-1-phosphate guanylyltransferase, EC 2.7.7.22
   H(+) + GDP-alpha-D-mannose + phosphate ⇌ H(+) + GDP(2-) + alpha-D-mannose 1-phosphate(2-)  (intracellular)
   Genes: Gmppa or Gmppb
   KEGG R00883

Genes: Ald1, LOC6538397, Tpi, Pfk, fbp, LOC6533747, Akr1B, LOC6532871, LOC6532870, LOC6528321, Sodh1, Sodh2, LOC6533706, LOC6533707, LOC6534842, LOC6534844, LOC6530497, Hex-A, Hex-t1, Hex-t2, Pfrx, Mpi, Pmm2, Gmer, Gmd, Gmppa, Gmppb